ADP-L-glycero-beta-D-manno-heptose biosynthesis in Gemmobacter lutimaris

Class: Nucleotide-sugar biosynthesis. Proteins placed by automatic annotation (unreviewed entries).

Sub-pathway: ADP-L-glycero-beta-D-manno-heptose from D-glycero-beta-D-manno-heptose 7-phosphate
Step 3 of 4: D-glycero-beta-D-manno-heptose 1-phosphate adenylyltransferase (EC 2.7.7.70); D-glycero-beta-D-manno-heptose-7-phosphate kinase (EC 2.7.1.167). Genes: rfaE1 (D2N39_18550, A0A398BII5)
  D-glycero-beta-D-manno-heptose 1-phosphate + ATP + H(+) = ADP-D-glycero-beta-D-manno-heptose + diphosphate [RHEA:27465]
  D-glycero-beta-D-manno-heptose 7-phosphate + ATP = D-glycero-beta-D-manno-heptose 1,7-bisphosphate + ADP + H(+) [RHEA:27473]
